Clusters of the STRING functional association network
Organism: Neurospora crassa OR74A
Each line gives the genes, then the name.

NCU03913, NCU02438, NCU09864, tca-7, NCU02704, NCU16930 -> Dihydrolipoyl dehydrogenase complex
mrp-3, ace-3, NCU00050, ace-2, NCU02407 -> Pyruvate dehydrogenase complex
tca-12, tca-11, NCU09810, Tca-13, tca-10 -> Fumarate reductase complex, and 3Fe-4S
cit-1, NCU06726, tca-15, NCU07941, tca-17, suc, B14D6.310, tca-16, NCU06783, NCU08411, tca-2 -> Mixed, incl. Citrate synthase, and L-lactate/malate dehydrogenase
cit-1, suc, B14D6.310, tca-16, NCU06783, tca-2 -> Citrate synthase, and ATP-grasp domain
fdh, tca-14, NCU00780, NCU02906, NCU03651 -> Malate metabolic process, and D-isomer specific 2-hydroxyacid dehydrogenase, catalytic domain
NCU07386, NCU06066, NCU06958, NCU00977, NCU01894, rsm-25 -> Organellar small ribosomal subunit
NCU01127, NCU04280, NCU00781, lys-7, lys-4-2, lys-5 -> Lysine biosynthesis, and Isocitrate dehydrogenase (NAD+) activity
NCU11201, NCU10107, NCU10106, NCU01328, pgk-1, fba, gpd-1, NCU05151, emp-7, NCU09111, ace-8, acu-6, NCU04339, NCU04483, ppm-1, NCU04401, NCU09777, NCU09347, tpi-1, NCU02322, NCU05866, emp-6, NCU06142, NCU06123, NCU04728, fbp-1, pgi-1, NCU06383, NCU07944, NCU07318, NCU07626, NCU09489, NCU00837, NCU00519, NCU02136, NCU00575, ppm-2, NCU02702, NCU01904, NCU01870, emp-3, 103E1.170, ppm-3, NCU01178, NCU01728, emp-1, NCU02786 -> Pentose phosphate pathway, and Glycolysis
NCU11201, NCU10106, NCU01328, pgk-1, fba, gpd-1, NCU05151, emp-7, ace-8, acu-6, NCU04339, NCU04483, NCU04401, NCU09347, tpi-1, NCU02322, NCU05866, emp-6, NCU06142, NCU06123, NCU04728, fbp-1, pgi-1, NCU07944, NCU07318, NCU09489, NCU02136, NCU00575, NCU01870, emp-3, 103E1.170, NCU01178, NCU01728, emp-1, NCU02786 -> Glycolysis, and Pentose phosphate pathway
NCU11201, NCU10106, NCU01328, pgk-1, fba, gpd-1, NCU05151, emp-7, ace-8, acu-6, NCU04339, NCU04483, NCU04401, tpi-1, NCU05866, emp-6, NCU06142, NCU06123, fbp-1, pgi-1, NCU07944, NCU09489, NCU02136, NCU01870, emp-3, NCU02786 -> Glycolytic process, and Insulin effects increased synthesis of Xylulose-5-Phosphate
NCU10106, NCU01328, pgk-1, fba, gpd-1, NCU05151, emp-7, ace-8, acu-6, NCU04339, NCU04401, tpi-1, emp-6, NCU06123, fbp-1, pgi-1, NCU07944, NCU02136, NCU01870, emp-3, NCU02786 -> Glycolytic process, and Pentose phosphate pathway
NCU10106, NCU01328, pgk-1, fba, gpd-1, emp-7, ace-8, acu-6, NCU04401, tpi-1, emp-6, fbp-1, pgi-1, NCU02136, NCU01870, emp-3 -> Glycolytic process, and Insulin effects increased synthesis of Xylulose-5-Phosphate
NCU10106, NCU01328, pgk-1, fba, gpd-1, NCU04401, tpi-1, fbp-1, pgi-1, NCU02136, emp-3 -> Glycolysis, and Insulin effects increased synthesis of Xylulose-5-Phosphate
NCU10106, pgk-1, fba, gpd-1, NCU04401, tpi-1 -> Glycolysis
NCU01328, fbp-1, pgi-1, NCU02136, emp-3 -> Insulin effects increased synthesis of Xylulose-5-Phosphate, and Fructose-1,6-bisphosphatase
NCU02322, NCU04728, NCU07318, NCU00575, 103E1.170, emp-1 -> Hexokinase, and Mannose-6-phosphate isomerase
NCU10107, NCU09111, ppm-1, NCU07626, NCU00837, NCU00519, ppm-2, NCU02702, NCU01904, ppm-3 -> D-gluconate metabolic process, and Pentose-phosphate shunt
NCU09111, ppm-1, NCU07626, ppm-2, NCU02702 -> D-gluconate metabolic process, and Glucosamine/galactosamine-6-phosphate isomerase
NCU10107, NCU00837, NCU00519, NCU01904, ppm-3 -> Pentose-phosphate shunt, and Pentose and glucuronate interconversions
acu-3, acu-9, NCU05977, NCU04744, NCU02481 -> Glyoxysome, and 4-hydroxy-2-oxoglutarate aldolase activity
gdh-1, gdh, amt, NCU03903, NCU04303, NCU05387, NCU08719, cnh-1, NCU00437, NCU09305, NCU06112, NCU05624, NCU08803, asn-2, NCU06625, NCU08048, NCU06803, NCU02479, NCU00678, gln-1, NCU08998, NCU05994, gln-2, NCU02361, B23G1.100, NCU00936 -> Alanine, aspartate and glutamate metabolism, and Nitrilase activity
gdh-1, gdh, amt, NCU04303, NCU05387, NCU08719, cnh-1, NCU00437, NCU06112, NCU05624, NCU08803, asn-2, NCU06625, NCU08048, NCU06803, NCU02479, NCU00678, gln-1, gln-2, NCU02361, B23G1.100 -> Nitrogen metabolism, and Taurine and hypotaurine metabolism
gdh-1, gdh, amt, NCU05387, NCU08719, NCU00437, NCU06112, NCU08803, NCU06625, NCU08048, NCU06803, NCU02479, NCU00678, gln-1, gln-2, B23G1.100 -> Nitrogen metabolism, and Taurine and hypotaurine metabolism
gdh-1, gdh, NCU06112, NCU06625, NCU08048, NCU06803, NCU02479, NCU00678, gln-1, gln-2 -> Taurine and hypotaurine metabolism, and Glutamine synthetase, catalytic domain
gdh-1, gdh, NCU02479, gln-1, gln-2 -> Glutamine synthetase, catalytic domain, and Leu/Phe/Val dehydrogenases active site
amt, NCU05387, NCU08719, NCU00437, NCU08803, B23G1.100 -> Nitrilase activity, and Creatine metabolism
NCU03903, NCU09305, NCU08998, NCU05994, NCU00936 -> Gamma-aminobutyric acid catabolic process
egt-2, NCU11368, met-7, eth-1, NCU03579, NCU01652, NCU05093, met-8, NCU03788, NCU01182, NCU01163, met-5, met-2, NCU05340, NCU05342, cys-16, NCU06413, egt-1, NCU04474, cys-17, cys-2, NCU04069, NCU10063, NCU06861, NCU10020, NCU07577, NCU09896, NCU08216, NCU06017, NCU09567, NCU05887, NCU08935, NCU01281, cys-4, NCU06589, NCU08293, NCU00522, NCU08117, cys-11, NCU00864, NCU00863, NCU02005, NCU00799, cys-12, NCU06931, NCU10015, cys-18 -> Sulfur metabolism, and Sulfur amino acid metabolic process
egt-2, NCU11368, met-7, eth-1, NCU03579, NCU01652, NCU05093, met-8, NCU03788, NCU01163, met-5, met-2, NCU05340, NCU05342, cys-16, egt-1, NCU04474, cys-17, cys-2, NCU04069, NCU06861, NCU10020, NCU09896, NCU08216, NCU06017, NCU09567, NCU08935, cys-4, NCU08293, NCU00522, NCU08117, cys-11, NCU00864, NCU00863, NCU02005, NCU00799, cys-12, NCU06931, NCU10015, cys-18 -> Sulfur metabolism, and Sulfur amino acid metabolic process
egt-2, met-7, eth-1, NCU03579, NCU01652, NCU05093, met-8, NCU03788, NCU01163, met-5, met-2, NCU05340, cys-16, egt-1, NCU04474, cys-17, cys-2, NCU06861, NCU10020, NCU08216, NCU06017, cys-4, NCU00522, NCU08117, NCU02005, NCU00799, cys-12, NCU06931, NCU10015, cys-18 -> Sulfur metabolism, and Sulfur amino acid metabolic process
met-7, eth-1, NCU01652, NCU05093, met-8, NCU01163, met-5, met-2, NCU05340, cys-16, NCU04474, cys-17, cys-2, NCU10020, NCU08216, NCU06017, cys-4, NCU08117, NCU02005, NCU00799, cys-12, NCU06931, NCU10015, cys-18 -> Sulfur metabolism, and S-methyltransferase activity
met-7, eth-1, NCU01652, NCU05093, met-8, NCU01163, met-5, met-2, cys-16, cys-17, NCU10020, NCU08216, NCU08117, NCU00799, cys-12, cys-18 -> Cysteine formation from homocysteine, and S-methyltransferase activity
NCU01652, NCU05093, met-2, cys-16, cys-17, NCU10020, NCU08216, NCU08117, cys-12, cys-18 -> Cysteine formation from homocysteine, and Cysteine synthase activity
NCU01652, NCU05093, met-2, cys-17, cys-12 -> Cysteine synthase activity, and Cys/Met metabolism, pyridoxal phosphate-dependent enzyme
cys-16, NCU10020, NCU08216, NCU08117, cys-18 -> Cysteine formation from homocysteine, and Adenosylhomocysteinase activity
NCU04474, cys-2, NCU06017, cys-4, NCU02005, NCU06931 -> Sulfite oxidase activity, and Sulfite reductase activity
NCU08893, NCU03653, NCU01485, NCU00103, NCU06451, NCU09826, NCU05552, NCU07493, NCU02545, NCU00211 -> Mixed, incl. Ribosomal protein L1-like, and DNA strand exchange activity
NCU03653, NCU01485, NCU00103, NCU05552, NCU07493 -> Mixed, incl. DNA strand exchange activity, and KOW (Kyprides, Ouzounis, Woese) motif.
NCU05342, NCU04069, NCU09896, NCU09567, cys-11 -> 3(2),5-bisphosphate nucleotidase activity, and Adenylylsulphate kinase
